Arginine and proline metabolism in uncultured Selenomonadales bacterium RUG048 (metagenomic species pangenome msp_1024)
Subsystem of Gut microbiome atlas model msp_1024, a genome-scale metabolic model of uncultured Selenomonadales bacterium RUG048 (metagenomic species pangenome msp_1024). It holds 23 reactions.
The model file names no subsystems; reactions are grouped by the subsystem or pathway that their identifiers have in BiGG, VMH, KEGG or MetaCyc, so a group may be only a fragment of its pathway.

reaction | equation | compartment | EC | gene rule | PMID
L-Arginine carboxy-lyase | L-Arginine + H+ => CO2 + Agmatine | cytosol | 4.1.1.19 | - | -
L-Proline:NAD+ 5-oxidoreductase | NAD + L-Proline <=> NADH + H+ + 1-Pyrroline-5-carboxylate | cytosol | 1.5.1.2 | - | -
L-Proline:NADP+ 5-oxidoreductase | NADP + L-Proline <=> NADPH + H+ + 1-Pyrroline-5-carboxylate | cytosol | 1.5.1.2 | - | -
L-Proline racemase | L-Proline <=> D-Proline | cytosol | 5.1.1.4 | - | -
Creatinine amidohydrolase | H2O + Creatinine => Creatine | cytosol | 3.5.2.10 | - | -
alpha-Aminobutyryl histidine hydrolase | H2O + Homocarnosine <=> L-Histidine + GABA | cytosol | 3.4.13.3 | - | -
N2-Acetyl-L-ornithine:2-oxoglutarate aminotransferase | 2-Oxoglutarate + N-Acetylornithine <=> L-Glutamate + 2-Acetamido-5-oxopentanoate | cytosol | 2.6.1.11 | - | -
ATP:L-glutamate 5-phosphotransferase | ATP + L-Glutamate + H+ <=> ADP + L-Glutamyl 5-phosphate | cytosol | 2.7.2.11 | - | -
L-Glutamate-5-semialdehyde:NADP+ 5-oxidoreductase (phosphorylationg) | NADP + Phosphate + L-Glutamate5-semialdehyde <=> NADPH + L-Glutamyl 5-phosphate | cytosol | 1.2.1.41 | - | -
Acetyl-CoA:L-glutamate N-acetyltransferase | Acetyl-CoA + L-Glutamate => CoA + H+ + N-Acetyl-L-glutamate | cytosol | 2.3.1.1 | - | -
N2-Acetyl-L-ornithine:L-glutamate N-acetyltransferase | L-Glutamate + N-Acetylornithine <=> Ornithine + N-Acetyl-L-glutamate | cytosol | 2.3.1.35 | - | -
L-Ornithine carboxy-lyase | Ornithine + H+ => CO2 + Putrescine | cytosol | 4.1.1.17 | - | -
Acetyl-CoA:alkane-alpha,omega-diamine N-acetyltransferase | Acetyl-CoA + Putrescine => CoA + H+ + N-Acetylputrescine | cytosol | 2.3.1.57 | - | -
putrescine:2-oxoglutarate aminotransferase | 2-Oxoglutarate + Putrescine <=> L-Glutamate + 4-Aminobutanal | cytosol | 2.6.1.29, 2.6.1.82 | - | -
4-Aminobutyraldehyde:NAD+ oxidoreductase | H2O + NADP + 4-Aminobutanal => NADPH + 2 H+ + GABA | cytosol | 1.2.1.3 | - | -
4-aminobutanal:NAD+ 1-oxidoreductase | H2O + NAD + 4-Aminobutanal => NADH + 2 H+ + GABA | cytosol | 1.2.1.19, 1.2.1.3 | - | -
Carbamoyl-phosphate:L-ornithine carbamoyltransferase | Ornithine + Carbamoylphosphate => Phosphate + 2 H+ + Citrulline | cytosol | 2.1.3.3 | - | -
ATP:N-acetyl-L-glutamate 5-phosphotransferase | ATP + H+ + N-Acetyl-L-glutamate <=> ADP + n-acetylglutamyl-phosphate | cytosol | 2.7.2.8 | - | -
N-Acetyl-L-glutamate-5-semialdehyde:NADP+ 5-oxidoreductase | NADP + Phosphate + 2-Acetamido-5-oxopentanoate <=> NADPH + n-acetylglutamyl-phosphate | cytosol | 1.2.1.38 | - | -
trans-4-Hydroxy-L-proline:NAD+ 5-oxidoreductase | NAD + trans-4-Hydroxy-L-proline <=> NADH + H+ + 3-Hydroxy-L-1-pyrroline-5-carboxylate | cytosol | 1.5.1.2, 1.5.1.12 | - | -
trans-4-Hydroxy-L-proline:NADP+ 5-oxidoreductase | NADP + trans-4-Hydroxy-L-proline <=> NADPH + H+ + 3-Hydroxy-L-1-pyrroline-5-carboxylate | cytosol | 1.5.1.2, 1.5.1.12 | - | -
N4-Acetylaminobutanal:NAD+ oxidoreductase | H2O + NAD + N4-Acetylaminobutanal => NADH + 2 H+ + 4-Acetamidobutanoate | cytosol | 1.2.1.3 | - | -
D-Aspartate:2-oxoglutarate aminotransferase | D-Aspartate + 4-Hydroxy-2-oxoglutarate <=> Oxaloacetate + 4-Hydroxy-L-glutamate | cytosol | 2.6.1.21 | - | -